MapMan bin: Protein homeostasis > ubiquitin-proteasome system > membrane-associated protein degradation > ER-associated protein degradation (ERAD) > HRD1 E3 ubiquitin ligase complex
Species: Triticum dicoccoides
Database: MapMan bin assignment (PLAZA 5.0)
Identifier: 19.2.4.2.1
Parent bin: Protein homeostasis > ubiquitin-proteasome system > membrane-associated protein degradation > ER-associated protein degradation (ERAD)
Child terms with annotated genes: Protein homeostasis > ubiquitin-proteasome system > membrane-associated protein degradation > ER-associated protein degradation (ERAD) > HRD1 E3 ubiquitin ligase complex > E3 ubiquitin ligase component HRD1 (3); Protein homeostasis > ubiquitin-proteasome system > membrane-associated protein degradation > ER-associated protein degradation (ERAD) > HRD1 E3 ubiquitin ligase complex > E2 ubiquitin-conjugating component Ubc7/13/14 (4); Protein homeostasis > ubiquitin-proteasome system > membrane-associated protein degradation > ER-associated protein degradation (ERAD) > HRD1 E3 ubiquitin ligase complex > adaptor protein component HRD3 (3); Protein homeostasis > ubiquitin-proteasome system > membrane-associated protein degradation > ER-associated protein degradation (ERAD) > HRD1 E3 ubiquitin ligase complex > substrate recruitment component OS9 (2); Protein homeostasis > ubiquitin-proteasome system > membrane-associated protein degradation > ER-associated protein degradation (ERAD) > HRD1 E3 ubiquitin ligase complex > associated plant-specific component EBS7 (2); Protein homeostasis > ubiquitin-proteasome system > membrane-associated protein degradation > ER-associated protein degradation (ERAD) > HRD1 E3 ubiquitin ligase complex > associated plant-specific component PAWH (2)

Protein homeostasis > ubiquitin-proteasome system > membrane-associated protein degradation > ER-associated protein degradation (ERAD) > HRD1 E3 ubiquitin ligase complex > E3 ubiquitin ligase component HRD1 (3):
TRIDC3AG024980, LOC119328600, LOC119335740

Protein homeostasis > ubiquitin-proteasome system > membrane-associated protein degradation > ER-associated protein degradation (ERAD) > HRD1 E3 ubiquitin ligase complex > E2 ubiquitin-conjugating component Ubc7/13/14 (4):
- LOC119282468 (ubiquitin-conjugating enzyme E2 7-like)
- TRIDC1BG048350
- TRIDC3AG051470
- TRIDC3BG058110

Protein homeostasis > ubiquitin-proteasome system > membrane-associated protein degradation > ER-associated protein degradation (ERAD) > HRD1 E3 ubiquitin ligase complex > adaptor protein component HRD3 (3):
TRIDC4BG038740, TRIDC6BG020800, LOC119285168

Protein homeostasis > ubiquitin-proteasome system > membrane-associated protein degradation > ER-associated protein degradation (ERAD) > HRD1 E3 ubiquitin ligase complex > substrate recruitment component OS9 (2):
- LOC119329835 (protein OS-9 homolog)
- LOC119337057 (protein OS-9 homolog)

Protein homeostasis > ubiquitin-proteasome system > membrane-associated protein degradation > ER-associated protein degradation (ERAD) > HRD1 E3 ubiquitin ligase complex > associated plant-specific component EBS7 (2):
TRIDC5AG008000, LOC119307504

Protein homeostasis > ubiquitin-proteasome system > membrane-associated protein degradation > ER-associated protein degradation (ERAD) > HRD1 E3 ubiquitin ligase complex > associated plant-specific component PAWH (2):
- LOC119303122 (uncharacterized LOC119303122)
- LOC119311800 (uncharacterized LOC119311800)
